Organism: Aquicoccus porphyridii. Proteins placed by automatic annotation (unreviewed entries).

Sub-pathway: FMN from riboflavin (ATP route)
Step 1 of 1: riboflavin kinase (EC 2.7.1.26); FAD synthase (EC 2.7.7.2). Genes: FLO80_10775 (A0A5A9ZCE1)
  riboflavin + ATP = FMN + ADP + H(+) [RHEA:14357]
  FMN + ATP + H(+) = FAD + diphosphate [RHEA:17237]

Pathway: FMN biosynthesis (cofactor biosynthesis) in Aquicoccus porphyridii.
